Histidine metabolism in Clostridium acidisoli DSM 12555
Subsystem of EMBL GEMs Clostridium acidisoli DSM 12555, a genome-scale metabolic model of Clostridium acidisoli DSM 12555. It holds 13 reactions and 14 genes.
The model file names no subsystems; reactions are grouped by the subsystem or pathway that their identifiers have in BiGG, VMH, KEGG or MetaCyc, so a group may be only a fragment of its pathway.

- ATP + Alpha-D-Ribose 5-phosphate <=> AMP + H+ + 5-Phospho-alpha-D-ribose 1-diphosphate in the cytosol. Phosphoribosylpyrophosphate synthetase (EC 2.7.6.1), encoded by WP_084117481.1.
- ATP + 5-Phospho-alpha-D-ribose 1-diphosphate => Diphosphate + 1-(5-Phosphoribosyl)-ATP in the cytosol. ATP phosphoribosyltransferase (EC 2.4.2.17), encoded by WP_084116376.1.
- H2O + 1-(5-Phosphoribosyl)-ATP => H+ + Diphosphate + 1-(5-Phosphoribosyl)-AMP in the cytosol. Phosphoribosyl-ATP pyrophosphatase (EC 3.6.1.31), encoded by WP_084116384.1.
- H2O + 1-(5-Phosphoribosyl)-AMP => 1-(5-Phosphoribosyl)-5-[(5-phosphoribosylamino)methylideneamino]imidazole-4-carboxamide in the cytosol. Phosphoribosyl-AMP cyclohydrolase (EC 3.5.4.19), encoded by WP_084116383.1.
- 1-(5-Phosphoribosyl)-5-[(5-phosphoribosylamino)methylideneamino]imidazole-4-carboxamide <=> 5-[(5-phospho-1-deoxyribulos-1-ylamino)methylideneamino]-1-(5-phosphoribosyl)imidazole-4-carboxamide in the cytosol. 1-(5-phosphoribosyl)-5-[(5-phosphoribosylamino)methylideneamino)imidazole-4-carboxamide isomerase (EC 5.3.1.16), encoded by WP_084116380.1.
- L-Glutamine + 5-[(5-phospho-1-deoxyribulos-1-ylamino)methylideneamino]-1-(5-phosphoribosyl)imidazole-4-carboxamide => 5-Amino-1-(5-Phospho-D-ribosyl)imidazole-4-carboxamide + D-erythro-1-(Imidazol-4-yl)glycerol 3-phosphate + L-Glutamate + H+ in the cytosol. Imidazole-glycerol-3-phosphate synthase (EC 4.1.3.-), encoded by WP_084116379.1 and WP_084116382.1.
- D-erythro-1-(Imidazol-4-yl)glycerol 3-phosphate => H2O + 3-(Imidazol-4-yl)-2-oxopropyl phosphate in the cytosol. Imidazoleglycerol-phosphate dehydratase (EC 4.2.1.19), encoded by WP_084116378.1.
- L-Glutamate + 3-(Imidazol-4-yl)-2-oxopropyl phosphate => 2-Oxoglutarate + L-Histidinol phosphate in the cytosol. Histidinol-phosphate transaminase (EC 2.6.1.9), encoded by WP_084116381.1.
- H2O + L-Histidinol phosphate => L-Histidinol + Phosphate in the cytosol. Histidinol-phosphatase (EC 3.1.3.15), encoded by WP_084117455.1.
- H2O + L-Histidinol + 2 NAD+ => 3 H+ + L-Histidine + 2 NADH in the cytosol. Histidinol dehydrogenase (EC 1.1.1.23), encoded by WP_084116377.1.
- L-Histidine => Ammonium + Urocanate in the cytosol. Histidase r (EC 4.3.1.3), encoded by WP_084115147.1.
- H2O + Urocanate => 4-Imidazolone-5-propanoate in the cytosol. Urocanase (EC 4.2.1.49), encoded by WP_084115149.1.
- H2O + 4-Imidazolone-5-propanoate => H+ + N-Formimidoyl-L-glutamate in the cytosol. Imidazolonepropionase (EC 3.5.2.7), encoded by WP_084115148.1.

Genes: WP_084116376.1, WP_084115147.1, WP_084116377.1, WP_084117455.1, WP_084116381.1, WP_084116379.1, WP_084116382.1, WP_084116378.1, WP_084115148.1, WP_084116383.1, WP_084116384.1, WP_084116380.1, WP_084117481.1, WP_084115149.1